Organism: Amorphotheca resinae ATCC 22711. Proteins placed by automatic annotation (unreviewed entries).

Sub-pathway: (S)-3-hydroxy-3-methylglutaryl-CoA from 3-isovaleryl-CoA
Step 2 of 3: methylcrotonoyl-CoA carboxylase (EC 6.4.1.4). Genes: M430DRAFT_144890 (A0A2T3AV78), M430DRAFT_38732 (A0A2T3BF41)
  3-methylbut-2-enoyl-CoA + hydrogencarbonate + ATP = 3-methyl-(2E)-glutaconyl-CoA + ADP + phosphate + H(+) [RHEA:13589]

Not placed at a step:
Member: propionyl-CoA carboxylase (EC 6.4.1.3). Genes: M430DRAFT_97424 (A0A2T3B8N5)
  butanoyl-CoA + hydrogencarbonate + ATP = (2S)-ethylmalonyl-CoA + ADP + phosphate + H(+) [RHEA:59520]
  propanoyl-CoA + hydrogencarbonate + ATP = (S)-methylmalonyl-CoA + ADP + phosphate + H(+) [RHEA:23720]

Pathway: L-leucine degradation (amino-acid degradation) in Amorphotheca resinae ATCC 22711.
